O-Antigen nucleotide sugar biosynthesis - Sphaerochaeta globosa
KEGG pathway sbu00541
Organism: Sphaerochaeta globosa (Prokaryotes > Bacteria > Spirochaetota > Sphaerochaeta)
Derived from the reference map by orthology, which does not show that the pathway is active here.
Class: Metabolism > Glycan biosynthesis and metabolism

The O-antigen is a repetitive glycan polymer with a repeat unit of two to six sugar residues, and comprises the outermost and immunogenic domain of the lipopolysaccharide (map00540). Most of the sugar residues are derived from nucleotide sugars and the genes for their biosynthesis seem to be well conserved among Gram-negative bacterial species. They include UDP-sugars synthesized from Glc-1P via UDP-Glc or from GlcNAc-1P via UDP-GlcNAc, GDP-sugars synthesized from Fru-6P via GDP-Man, and dTDP-sugars and CDP-sugars synthesized from Glc-1P via dTDP-Glc and CDP-Glc, respectively. CMP-sugars are also synthesized from UDP-GlcNAc. The O-antigen nucleotide sugar biosynthesis genes often form gene clusters with glycosyltransferase genes and other processing genes such as for translocation and polymerization.

## dTDP-L-Rha biosynthesis, Glc-1P => dTDP-L-Rha (module M00793, complete in this genome)
1. D-Glucose 1-phosphate => dTDP-glucose. dTTP + D-Glucose 1-phosphate <=> Diphosphate + dTDP-glucose (R02328, EC 2.7.7.24). Catalysed by glucose-1-phosphate thymidylyltransferase: SpiBuddy_0383, SpiBuddy_0386.
2. dTDP-glucose => dTDP-4-oxo-6-deoxy-D-glucose. dTDP-glucose <=> dTDP-4-oxo-6-deoxy-D-glucose + H2O (R06513, EC 4.2.1.46). Catalysed by dTDP-glucose 4,6-dehydratase: SpiBuddy_0381, SpiBuddy_0388.
3. dTDP-4-oxo-6-deoxy-D-glucose <=> dTDP-4-dehydro-beta-L-rhamnose (R06514, EC 5.1.3.13). Catalysed by dTDP-4-dehydrorhamnose 3,5-epimerase: SpiBuddy_0382, SpiBuddy_0389.
4. dTDP-4-dehydro-beta-L-rhamnose => dTDP-L-rhamnose. dTDP-L-rhamnose + NADP+ <=> dTDP-4-dehydro-beta-L-rhamnose + NADPH + H+ (R02777, EC 1.1.1.133). Catalysed by dTDP-4-dehydrorhamnose reductase: SpiBuddy_0380, SpiBuddy_0387.

## UDP-L-FucNAc biosynthesis, UDP-GlcNAc => UDP-L-FucNAc (module M00923, complete in this genome)
1. UDP-N-acetyl-alpha-D-glucosamine => UDP-2-acetamido-2,6-dideoxy-beta-L-arabino-hexos-4-ulose. UDP-N-acetyl-alpha-D-glucosamine <=> UDP-2-acetamido-2,6-dideoxy-beta-L-arabino-hexos-4-ulose + H2O (R09697, EC 4.2.1.115). Catalysed by UDP-N-acetylglucosamine 4,6-dehydratase: SpiBuddy_0257.
2. UDP-2-acetamido-2,6-dideoxy-beta-L-arabino-hexos-4-ulose <=> UDP-2-acetamido-2,6-dideoxy-beta-L-lyxo-4-hexulose (R12553, EC 1.1.1.367). Catalysed by UDP-2-acetamido-2,6-beta-L-arabino-hexul-4-ose reductase: SpiBuddy_0258.
3. UDP-2-acetamido-2,6-dideoxy-beta-L-lyxo-4-hexulose => UDP-2-acetamido-2,6-dideoxy-beta-L-talose. UDP-2-acetamido-2,6-dideoxy-beta-L-lyxo-4-hexulose + NADPH + H+ <=> UDP-2-acetamido-2,6-dideoxy-beta-L-talose + NADP+ (R12552, EC 1.1.1.367). Catalysed by UDP-2-acetamido-2,6-beta-L-arabino-hexul-4-ose reductase: SpiBuddy_0258.
4. UDP-2-acetamido-2,6-dideoxy-beta-L-talose <=> UDP-N-acetyl-beta-L-fucosamine (R10676, EC 5.1.3.28). Catalysed by UDP-N-acetyl-L-fucosamine synthase: SpiBuddy_0259.

## UDP-GalNAcA biosynthesis, UDP-GlcNAc => UDP-GalNAcA (module M01036, complete in this genome)
1. UDP-N-acetyl-alpha-D-glucosamine => UDP-N-acetyl-2-amino-2-deoxy-D-glucuronate. UDP-N-acetyl-alpha-D-glucosamine + 2 NAD+ + H2O <=> UDP-N-acetyl-2-amino-2-deoxy-D-glucuronate + 2 NADH + 2 H+ (R00421, EC 1.1.1.136). Catalysed by UDP-N-acetyl-D-glucosamine/UDP-N-acetyl-D-galactosamine dehydrogenase: SpiBuddy_0263.
2. UDP-N-acetyl-2-amino-2-deoxy-D-glucuronate <=> UDP-N-acetyl-D-galactosaminuronic acid (R08706, EC 5.1.3.45). Catalysed by UDP-N-acetylglucosamine/UDP-N-acetyl-alpha-D-glucosaminouronate 4-epimerase: SpiBuddy_0264.
3. From the substrate of step 1: UDP-N-acetyl-alpha-D-glucosamine <=> UDP-N-acetyl-D-galactosamine (R00418, EC 5.1.3.7). Catalysed by UDP-N-acetylglucosamine/UDP-N-acetyl-alpha-D-glucosaminouronate 4-epimerase: SpiBuddy_0264.
4. UDP-N-acetyl-D-galactosamine => UDP-N-acetyl-D-galactosaminuronic acid. UDP-N-acetyl-D-galactosamine + 2 NAD+ + H2O <=> UDP-N-acetyl-D-galactosaminuronic acid + 2 NADH + 2 H+ (R06894, EC 1.1.1.-). Catalysed by UDP-N-acetyl-D-glucosamine/UDP-N-acetyl-D-galactosamine dehydrogenase: SpiBuddy_0263.

## Further reactions
  UDP-glucose => UDP-glucuronate. UDP-glucose + H2O + 2 NAD+ <=> UDP-glucuronate + 2 NADH + 2 H+ (R00286, EC 1.1.1.22). Catalysed by UDPglucose 6-dehydrogenase: SpiBuddy_0420.
  UDP-N-acetyl-2-amino-2-deoxy-D-glucuronate => UDP-2-acetamido-2-deoxy-alpha-D-ribo-hex-3-uluronate. UDP-N-acetyl-2-amino-2-deoxy-D-glucuronate + NAD+ <=> UDP-2-acetamido-2-deoxy-alpha-D-ribo-hex-3-uluronate + NADH + H+ (R10140, EC 1.1.1.335). Catalysed by UDP-N-acetyl-2-amino-2-deoxyglucuronate dehydrogenase: SpiBuddy_0091.
  D-Mannose 1-phosphate <=> GDP-mannose. GTP + D-Mannose 1-phosphate <=> Diphosphate + GDP-mannose (R00885, EC 2.7.7.13). Catalysed by mannose-1-phosphate guanylyltransferase: SpiBuddy_0461.

## Other genes on the map
  SpiBuddy_1927: UDP-glucose 4-epimerase [K01784; EC 5.1.3.2]
  SpiBuddy_1808: UDP-glucuronate 4-epimerase [K08679; EC 5.1.3.6]
  SpiBuddy_0871: mannose-6-phosphate isomerase, class I [K01809; EC 5.3.1.8]
  SpiBuddy_0582: mannose-6-phosphate isomerase, class I [K01809; EC 5.3.1.8]
  SpiBuddy_1321: phosphoglucomutase/phosphomannomutase alpha/beta/alpha domain I [K01840; EC 5.4.2.8]
  SpiBuddy_1926: phosphoglucomutase/phosphomannomutase alpha/beta/alpha domain I [K01840; EC 5.4.2.8]
  SpiBuddy_1041: Phosphomannomutase [K01840; EC 5.4.2.8]

## Compounds on the reference map, across all species
UDP-glucose; UDP-N-acetyl-alpha-D-glucosamine; UDP-alpha-D-galactose; D-Fructose 6-phosphate; GDP-mannose; D-Glucose 1-phosphate; CMP-N-acetylneuraminate; UDP-glucuronate; UDP-N-acetyl-D-galactosamine; N-Acetylneuraminate; D-Mannose 6-phosphate; GDP-L-fucose; CDP-glucose; UDP-D-galacturonate; D-Mannose 1-phosphate; N-Acetyl-D-mannosamine; dTDP-4-dehydro-beta-L-rhamnose; dTDP-glucose; UDP-N-acetyl-D-mannosamine; CDP-4-dehydro-6-deoxy-D-glucose; GDP-4-dehydro-6-deoxy-D-mannose; CDP-abequose; UDP-L-iduronate; GDP-6-deoxy-D-talose; GDP-6-deoxy-D-mannose; dTDP-6-deoxy-beta-L-talose; dTDP-L-rhamnose; CDP-3,6-dideoxy-D-glucose; CDP-3,6-dideoxy-D-mannose; UDP-alpha-D-galactofuranose; dTDP-4-amino-4,6-dideoxy-D-glucose; CDP-4-dehydro-3,6-dideoxy-D-glucose; dTDP-4-amino-4,6-dideoxy-D-galactose; N-Acetyl-alpha-D-glucosamine 1-phosphate; UDP-N-acetyl-2-amino-2-deoxy-D-glucuronate; UDP-2-acetamido-4-dehydro-2,6-dideoxyglucose; UDP-2-acetamido-4-amino-2,4,6-trideoxy-alpha-D-glucose; dTDP-4-acetamido-4,6-dideoxy-D-glucose; UDP-N-acetyl-D-mannosaminouronate; dTDP-D-fucose; dTDP-4-oxo-6-deoxy-D-glucose; dTDP-3-oxo-6-deoxy-D-glucose; dTDP-3-amino-3,6-dideoxy-D-glucose; UDP-N-acetyl-D-galactosaminuronic acid; CDP-4-dehydro-3,6-dideoxy-D-glucose epimer; CDP-ascarylose; UDP-2,3-diacetamido-2,3-dideoxy-alpha-D-glucuronate; UDP-2,3-diacetamido-2,3-dideoxy-alpha-D-mannuronate; UDP-2-acetamido-2,6-dideoxy-beta-L-arabino-hexos-4-ulose; dTDP-3-amino-3,6-dideoxy-alpha-D-galactopyranose; dTDP-3-dehydro-6-deoxy-alpha-D-galactopyranose; UDP-4-amino-4,6-dideoxy-N-acetyl-beta-L-altrosamine; UDP-2,4-bis(acetamido)-2,4,6-trideoxy-beta-L-altropyranose; 2,4-Bis(acetamido)-2,4,6-trideoxy-beta-L-altropyranose; Pseudaminic acid; CMP-pseudaminic acid; dTDP-3-acetamido-3,6-dideoxy-alpha-D-galactopyranose; UDP-2-acetamido-3-amino-2,3-dideoxy-alpha-D-glucuronate; UDP-2-acetamido-2-deoxy-alpha-D-ribo-hex-3-uluronate; dTDP-4-acetamido-4,6-dideoxy-alpha-D-galactose; GDP-4-dehydro-3,6-dideoxy-alpha-D-mannose; GDP-beta-L-colitose; GDP-4-amino-4,6-dideoxy-alpha-D-mannose; GDP-4-acetamido-4,6-dideoxy-alpha-D-mannose; dTDP-alpha-D-fucofuranose; UDP-2-acetamido-2,6-dideoxy-beta-L-talose; UDP-2-acetamido-2,6-dideoxy-beta-L-lyxo-4-hexulose; UDP-N-acetyl-beta-L-fucosamine; UDP-2-acetamido-2-deoxy-alpha-D-galacturonamide; UDP-2,3-dideoxy-2-acetamido-3-acetamidino-alpha-D-mannuronic acid; UDP-2-acetamido-4-(D-alanylamino)-2,4,6-trideoxy-alpha-D-glucopyranose; UDP-2-acetamido-4-(D-alanylamino)-2,4,6-trideoxy-alpha-D-mannopyranose; 2-Acetamido-4-(D-alanylamino)-2,4,6-trideoxy-D-mannopyranose; 5-N-Acetyl-7-N-(D-alanyl)-legionaminic acid; CMP-5-N-acetyl-7-N-(D-alanyl)-legionaminic acid; UDP-2,4-diacetamido-2,4,6-trideoxy-beta-L-idose; UDP-2,4-diacetamido-2,4,6-trideoxy-beta-L-gulose; 2,4-Diacetamido-2,4,6-trideoxy-beta-L-gulose; 5,7-Diacetamido-3,5,7,9-tetradeoxy-L-glycero-D-galacto-non-2-ulosonic acid; CMP-5,7-diacetamido-3,5,7,9-tetradeoxy-L-glycero-D-galacto-non-2-ulosonic acid; dTDP-3-acetamido-3,6-dideoxy-alpha-D-glucose; UDP-2-acetamido-2,6-dideoxy-beta-L-mannose; UDP-2-acetamido-2,6-dideoxy-beta-L-glucose; UDP-2-acetamido-2,6-dideoxy-alpha-D-galactose; UDP-2-acetamido-2,6-dideoxy-alpha-D-glucose; UDP-2,6-dideoxy-2-acetamidino-beta-L-galactose; UDP-4-amino-4,6-dideoxy-N-acetyl-beta-L-idosamine; GDP-N-formyl-alpha-D-perosamine; UDP-2-acetamido-4-amino-2,4,6-trideoxy-D-galactose; UDP-2-acetamido-2-deoxy-L-altruronic acid

## Modules complete in this genome
  dTDP-L-Rha biosynthesis, Glc-1P => dTDP-L-Rha (M00793)
  UDP-L-FucNAc biosynthesis, UDP-GlcNAc => UDP-L-FucNAc (M00923)
  UDP-GalNAcA biosynthesis, UDP-GlcNAc => UDP-GalNAcA (M01036)

## Related pathways
  Amino sugar and nucleotide sugar metabolism
